# Steroid degradation - Achromobacter seleniivolatilans
KEGG pathway asel00984
Organism: Achromobacter seleniivolatilans (Prokaryotes > Bacteria > Betaproteobacteria > Achromobacter)
The steps and any description are KEGG's general ones. This genome's genes are matched to them by orthology.
Class: Metabolism > Xenobiotics biodegradation and metabolism

## Reactions
- 3-[(3aS,4S,5R,7aS)-5-Hydroxy-7a-methyl-1-oxooctahydro-1H-inden-4-yl]-3-oxopropanoyl-CoA => Acetyl-CoA + (3aS,4S,5R,7aS)-5-Hydroxy-7a-methyl-1-oxooctahydro-1H-indene-4-carboxyl-CoA. 3-[(3aS,4S,5R,7aS)-5-Hydroxy-7a-methyl-1-oxooctahydro-1H-inden-4-yl]-3-oxopropanoyl-CoA + CoA <=> (3aS,4S,5R,7aS)-5-Hydroxy-7a-methyl-1-oxooctahydro-1H-indene-4-carboxyl-CoA + Acetyl-CoA (R13479, EC 2.3.1.16). Catalysed by acetyl-CoA acyltransferase: RAS12_01160, RAS12_03430, RAS12_04705, RAS12_24545.
- 9-Carboxy-6-methyl-3,7-dioxononanoyl-CoA => Acetyl-CoA + 7-Carboxy-4-methyl-5-oxoheptanoyl-CoA. 9-Carboxy-6-methyl-3,7-dioxononanoyl-CoA + CoA <=> 7-Carboxy-4-methyl-5-oxoheptanoyl-CoA + Acetyl-CoA (R13483, EC 2.3.1.16). Catalysed by acetyl-CoA acyltransferase: RAS12_01160, RAS12_03430, RAS12_04705, RAS12_24545.
- (25R)-3-Oxocholest-4-en-26-oyl-CoA <=> (25S)-3-Oxocholest-4-en-26-oyl-CoA (R13462, EC 5.1.99.4). Catalysed by alpha-methylacyl-CoA racemase: RAS12_07355, RAS12_30035.
- 3,24-Dioxocholest-4-en-26-oyl-CoA => Propanoyl-CoA + 3-Oxochol-4-en-24-oyl-CoA. 3,24-Dioxocholest-4-en-26-oyl-CoA + CoA <=> 3-Oxochol-4-en-24-oyl-CoA + Propanoyl-CoA (R13467, EC 2.3.1.16). Catalysed by acetyl-CoA acyltransferase: RAS12_01160, RAS12_03430, RAS12_04705, RAS12_24545.
- 3,22-Dioxochol-4-en-24-oyl-CoA => Acetyl-CoA + 3-Oxopregnene-20-carboxyl-CoA. 3,22-Dioxochol-4-en-24-oyl-CoA + CoA <=> 3-Oxopregnene-20-carboxyl-CoA + Acetyl-CoA (R13471, EC 2.3.1.16). Catalysed by acetyl-CoA acyltransferase: RAS12_01160, RAS12_03430, RAS12_04705, RAS12_24545.
